Pathway: ErbB signaling pathway - Colobus angolensis palliatus (Angola colobus)
KEGG pathway cang04012
Organism: Colobus angolensis palliatus (Angola colobus) (Eukaryotes > Animals > Mammals > Primates)
Derived from the reference map by orthology, which does not show that the pathway is active here.
Class: Environmental Information Processing > Signal transduction

[Interactions and regulation (reference wiring, genes placed by orthology)]
  EGF activates EGFR.
  EGFR activates PLCG1/PLCG2, STAT5A/105503146 [STAT5B], CRKL/CRK and SHC1 group (SHC1, SHC2, SHC3, SHC4) by phosphorylation.
  EGFR activates SRC and GRB2.
  PLCG1/PLCG2 is linked to CAMK2G group (CAMK2G, CAMK2A, CAMK2B, CAMK2D) via D-myo-Inositol 1,4,5-trisphosphate.
  PLCG1/PLCG2 is linked to PRKCA/PRKCB/PRKCG via Diacylglycerol.
  SRC activates PTK2 by phosphorylation.
  CRKL/CRK activates ABL1/105526458 [ABL2].
  SHC1 group activates GRB2.
  GRB2 activates SOS1/SOS2.
  SOS1/SOS2 activates HRAS group (HRAS, KRAS, NRAS, 105504520 [NRAS]).
  HRAS group activates BRAF/RAF1/ARAF.
  BRAF/RAF1/ARAF activates MAP2K1/MAP2K2 by phosphorylation.
  MAP2K1/MAP2K2 activates MAPK3/MAPK1 by phosphorylation.
  MAPK3/MAPK1 activates MYC and ELK1 by phosphorylation.
  GRB2 activates GAB1.
  GAB1 activates PIK3CD group (PIK3CD, PIK3CB, PIK3CA, PIK3R2, PIK3R3, PIK3R1).
  PIK3CD group is linked to AKT1/AKT2/AKT3 via Phosphatidylinositol-3,4,5-trisphosphate.
  AKT1/AKT2/AKT3 activates MTOR by phosphorylation.
  AKT1/AKT2/AKT3 inhibits BAD, GSK3B, CDKN1B and CDKN1A by phosphorylation.
  MTOR activates RPS6KB2/RPS6KB1 by phosphorylation.
  MTOR inhibits EIF4EBP1 by phosphorylation.
  EGFR activates PLCG1/PLCG2, CBL/CBLB, STAT5A/105503146 [STAT5B] and CRKL/CRK by phosphorylation.
  EGFR activates SRC and GRB2.
  EGFR acts indirectly on NCK1.
  NCK1 activates PAK1 group (PAK1, PAK2, PAK3, PAK4, PAK5, PAK6).
  PAK1 group acts indirectly on MAP2K4/MAP2K7.
  MAP2K4/MAP2K7 activates MAPK8/MAPK10/MAPK9 by phosphorylation.
  MAPK8/MAPK10/MAPK9 activates JUN and ELK1 by phosphorylation.
  TGFA activates EGFR.
  AREG activates EGFR.
  BTC activates EGFR and ERBB4.
  ERBB4 activates SHC1 group by phosphorylation.
  ERBB4 activates GRB2 and PIK3CD group.
  ERBB4 activates STAT5A/105503146 [STAT5B] by phosphorylation.
  HBEGF activates EGFR and ERBB4.
  EREG activates EGFR and ERBB4.
  ERBB2 activates SHC1 group by phosphorylation.
  ERBB2 activates GRB2.
  NRG1 activates ERBB3 and ERBB4.
  ERBB3 activates PIK3CD group.
  NRG2 activates ERBB3 and ERBB4.
  The complex of ERBB3 + ERBB2 activates SHC1 group by phosphorylation.
  The complex of ERBB3 + ERBB2 activates GRB2.
  NRG3 activates ERBB4.
  NRG4 activates ERBB4.
  The complex of ERBB4 + ERBB2 activates SHC1 group by phosphorylation.
  The complex of ERBB4 + ERBB2 activates GRB2 and PIK3CD group.

[Genes]
  PIK3CD (105507333): phosphatidylinositol 4,5-bisphosphate 3-kinase catalytic subunit delta isoform [K00922; EC 2.7.1.153]
  PIK3CB (105523405): phosphatidylinositol 4,5-bisphosphate 3-kinase catalytic subunit beta isoform [K00922; EC 2.7.1.153]
  PIK3CA (105523708): phosphatidylinositol 4,5-bisphosphate 3-kinase catalytic subunit alpha isoform [K00922; EC 2.7.1.153]
  PLCG1 (105502491): 1-phosphatidylinositol 4,5-bisphosphate phosphodiesterase gamma-1 isoform X1 [K01116; EC 3.1.4.11]
  BAD (105512212): bcl2-associated agonist of cell death [K02158]
  PIK3R2 (105500411): phosphatidylinositol 3-kinase regulatory subunit beta [K02649]
  PIK3R3 (105515019): phosphatidylinositol 3-kinase regulatory subunit gamma isoform X1 [K02649]
  PIK3R1 (105524169): phosphatidylinositol 3-kinase regulatory subunit alpha isoform X1 [K02649]
  PRKCA (105503488): protein kinase C alpha type [K02677; EC 2.7.11.13]
  HRAS (105503192): GTPase HRas isoform X1 [K02833]
  GSK3B (105510739): glycogen synthase kinase-3 beta isoform X1 [K03083; EC 2.7.11.26]
  SOS1 (105507449): son of sevenless homolog 1 [K03099]
  SOS2 (105522392): son of sevenless homolog 2 isoform X1 [K03099]
  EGF (105514419): pro-epidermal growth factor isoform X1 [K04357]
  EGFR (105500265): epidermal growth factor receptor [K04361; EC 2.7.10.1]
  GRB2 (105513930): growth factor receptor-bound protein 2 [K04364]
  BRAF (105511179): serine/threonine-protein kinase B-raf [K04365; EC 2.7.11.1]
  RAF1 (105519101): RAF proto-oncogene serine/threonine-protein kinase isoform X1 [K04366; EC 2.7.11.1]
  MAP2K1 (105510526): dual specificity mitogen-activated protein kinase kinase 1 [K04368; EC 2.7.12.2]
  MAP2K2 (105512832): dual specificity mitogen-activated protein kinase kinase 2 [K04369; EC 2.7.12.2]
  MAPK3 (105505634): mitogen-activated protein kinase 3 isoform X1 [K04371; EC 2.7.11.24]
  MAPK1 (105515489): mitogen-activated protein kinase 1 [K04371; EC 2.7.11.24]
  ELK1 (105509476): ETS domain-containing protein Elk-1 isoform X1 [K04375]
  MYC (105509076): myc proto-oncogene protein [K04377]
  PAK1 (105509629): serine/threonine-protein kinase PAK 1 isoform X1 [K04409; EC 2.7.11.1]
  PAK2 (105525510): serine/threonine-protein kinase PAK 2 [K04410; EC 2.7.11.1]
  MAP2K4 (105505414): dual specificity mitogen-activated protein kinase kinase 4 isoform X1 [K04430; EC 2.7.12.2]
  MAP2K7 (105512966): dual specificity mitogen-activated protein kinase kinase 7 [K04431; EC 2.7.12.2]
  CRKL (105515479): crk-like protein [K04438]
  CRK (105521621): adapter molecule crk isoform X1 [K04438]
  MAPK8 (105517705): mitogen-activated protein kinase 8 [K04440; EC 2.7.11.24]
  MAPK10 (105518701): mitogen-activated protein kinase 10 isoform X1 [K04440; EC 2.7.11.24]
  MAPK9 (105519528): mitogen-activated protein kinase 9 isoform X1 [K04440; EC 2.7.11.24]
  JUN (105511418): transcription factor AP-1 [K04448]
  AKT1 (105518411): RAC-alpha serine/threonine-protein kinase isoform X1 [K04456; EC 2.7.11.1]
  AKT2 (105519178): RAC-beta serine/threonine-protein kinase [K04456; EC 2.7.11.1]
  AKT3 (105521497): RAC-gamma serine/threonine-protein kinase isoform X1 [K04456; EC 2.7.11.1]
  CAMK2G (105502029): calcium/calmodulin-dependent protein kinase type II subunit gamma [K04515; EC 2.7.11.17]
  CAMK2A (105504229): calcium/calmodulin-dependent protein kinase type II subunit alpha isoform X1 [K04515; EC 2.7.11.17]
  CAMK2B (105515058): calcium/calmodulin-dependent protein kinase type II subunit beta [K04515; EC 2.7.11.17]
  CAMK2D (105516259): calcium/calmodulin-dependent protein kinase type II subunit delta isoform X1 [K04515; EC 2.7.11.17]
  RPS6KB2 (105512091): ribosomal protein S6 kinase beta-2 [K04688; EC 2.7.11.1]
  RPS6KB1 (105520079): ribosomal protein S6 kinase beta-1 isoform X1 [K04688; EC 2.7.11.1]
  CBL (105501218): E3 ubiquitin-protein ligase CBL [K04707; EC 2.3.2.27]
  ERBB2 (105503119): receptor tyrosine-protein kinase erbB-2 isoform X1 [K05083; EC 2.7.10.1]
  ERBB3 (105500614): receptor tyrosine-protein kinase erbB-3 [K05084; EC 2.7.10.1]
  ERBB4 (105504791): receptor tyrosine-protein kinase erbB-4 [K05085; EC 2.7.10.1]
  NRG1 (105525195): pro-neuregulin-1, membrane-bound isoform isoform X1 [K05455]
  NRG2 (105507002): neuregulin 2 [K05456]
  NRG3 (105502695): neuregulin 3 [K05457]
  NRG4 (105505119): neuregulin 4 [K05458]
  SRC (105502517): proto-oncogene tyrosine-protein kinase Src [K05704; EC 2.7.10.2]
  PTK2 (105509031): focal adhesion kinase 1 [K05725; EC 2.7.10.2]
  PAK3 (105518628): serine/threonine-protein kinase PAK 3 isoform X1 [K05733; EC 2.7.11.1]
  PAK4 (105519146): serine/threonine-protein kinase PAK 4 isoform X1 [K05734; EC 2.7.11.1]
  PAK6 (105504974): serine/threonine-protein kinase PAK 6 isoform X1 [K05735; EC 2.7.11.1]
  PAK5 (105516590): serine/threonine-protein kinase PAK 7 [K05736; EC 2.7.11.1]
  PLCG2 (105511970): 1-phosphatidylinositol 4,5-bisphosphate phosphodiesterase gamma-2 [K05859; EC 3.1.4.11]
  SHC1 (105502016): SHC-transforming protein 1 isoform X1 [K06279]
  ABL1 (105504013): tyrosine-protein kinase ABL1 isoform X1 [K06619; EC 2.7.10.2]
  CDKN1B (105520264): cyclin-dependent kinase inhibitor 1B isoform X1 [K06624]
  CDKN1A (105514162): cyclin-dependent kinase inhibitor 1 isoform X1 [K06625]
  MTOR (105507357): serine/threonine-protein kinase mTOR [K07203; EC 2.7.11.1]
  EIF4EBP1 (105525209): eukaryotic translation initiation factor 4E-binding protein 1 [K07205]
  NCK1 (105523355): NCK adaptor protein 1 [K07365]
  KRAS (105515217): GTPase KRas isoform X1 [K07827]
  105504520: GTPase NRas [K07828]
  NRAS (105505387): GTPase NRas [K07828]
  HBEGF (105507010): proheparin-binding EGF-like growth factor [K08523]
  TGFA (105514084): protransforming growth factor alpha isoform X1 [K08774]
  ARAF (105509473): serine/threonine-protein kinase A-Raf [K08845; EC 2.7.11.1]
  105526458: Abelson tyrosine-protein kinase 2 [K08887; EC 2.7.10.2]
  GAB1 (105522620): GRB2-associated-binding protein 1 isoform X1 [K09593]
  AREG (105501303): amphiregulin [K09782]
  BTC (105501304): probetacellulin [K09783]
  EREG (105501302): proepiregulin [K09784]
  STAT5A (105503010): signal transducer and activator of transcription 5A [K11223]
  105503146: signal transducer and activator of transcription 5B [K11224]
  SHC2 (105527663): SHC-transforming protein 2 [K17447]
  SHC3 (105516026): SHC-transforming protein 3 [K17448]
  SHC4 (105502189): SHC-transforming protein 4 [K17449]
  PRKCB (105523456): protein kinase C beta type [K19662; EC 2.7.11.13]
  PRKCG (105524211): protein kinase C gamma type isoform X1 [K19663; EC 2.7.11.13]
  CBLB (105519581): E3 ubiquitin-protein ligase CBL-B isoform X1 [K22517; EC 2.3.2.27]
